Coenzyme A biosynthesis in Rahnella woolbedingensis

Class: Cofactor biosynthesis. Proteins placed by automatic annotation (unreviewed entries).

Sub-pathway: CoA from (R)-pantothenate
Step 1 of 5: pantothenate kinase (EC 2.7.1.33). Genes: coaA (D6C13_25010, A0A419N1W7)
  (R)-pantothenate + ATP = (R)-4'-phosphopantothenate + ADP + H(+) [RHEA:16373]
Step 3 of 5: phosphopantothenoylcysteine decarboxylase (EC 4.1.1.36); phosphopantothenate--cysteine ligase (CTP) (EC 6.3.2.5). Genes: coaBC (D6C13_12670, A0A419N8T3)
  N-[(R)-4-phosphopantothenoyl]-L-cysteine + H(+) = (R)-4'-phosphopantetheine + CO2 [RHEA:16793]
  (R)-4'-phosphopantothenate + L-cysteine + CTP = N-[(R)-4-phosphopantothenoyl]-L-cysteine + CMP + diphosphate + H(+) [RHEA:19397]
Step 4 of 5: pantetheine-phosphate adenylyltransferase (EC 2.7.7.3). Genes: coaD (D6C13_12695, A0A419N8N4)
  (R)-4'-phosphopantetheine + ATP + H(+) = 3'-dephospho-CoA + diphosphate [RHEA:19801]
Step 5 of 5: dephospho-CoA kinase (EC 2.7.1.24). Genes: coaE (D6C13_09025, A0A419N9Z9)
  3'-dephospho-CoA + ATP = ADP + CoA + H(+) [RHEA:18245]
